Organism: Salibacter halophilus. Proteins placed by automatic annotation (unreviewed entries).

Sub-pathway: 3-deoxy-D-manno-octulosonate from D-ribulose 5-phosphate
Step 2 of 3: 3-deoxy-8-phosphooctulonate synthase (EC 2.5.1.55). Genes: kdsA (F3059_11725, A0A6N6M4N6)
  D-arabinose 5-phosphate + phosphoenolpyruvate + H2O = 3-deoxy-alpha-D-manno-2-octulosonate-8-phosphate + phosphate [RHEA:14053]

Pathway: 3-deoxy-D-manno-octulosonate biosynthesis (carbohydrate biosynthesis) in Salibacter halophilus.
